Arginine biosynthesis in Erythrobacter litoralis HTCC2594

Genome GCF_000013005.1 (Alphaproteobacteria); 11 of 12 orthologous groups present.

- ArgA, N-acetylglutamate synthase (COG1246; EC 2.3.1.1): EL2594_RS05645 (WP_011414069.1, 158 aa), EL2594_RS06660 (WP_011414274.1, 150 aa)
  L-glutamate + acetyl-CoA = N-acetyl-L-glutamate + CoA + H(+)
- ArgJ, Glutamate N-acetyltransferase (ornithine transacetylase) (COG1364; EC 2.3.1.1;EC 2.3.1.35): EL2594_RS05015 (WP_041685088.1, 408 aa)
  L-glutamate + acetyl-CoA = N-acetyl-L-glutamate + CoA + H(+); N(2)-acetyl-L-ornithine + L-glutamate = N-acetyl-L-glutamate + L-ornithine
- ArgB, N-acetylglutamate kinase (COG0548; EC 2.7.2.8): EL2594_RS11365 (WP_011415223.1, 299 aa)
  N-acetyl-L-glutamate + ATP = N-acetyl-L-glutamyl 5-phosphate + ADP
- ArgC, N-acetyl-gamma-glutamylphosphate reductase (COG0002; EC 1.2.1.38): EL2594_RS01655 (WP_011413302.1, 311 aa)
  N-acetyl-L-glutamate 5-semialdehyde + phosphate + NADP(+) = N-acetyl-L-glutamyl 5-phosphate + NADPH + H(+)
- ArgD, Acetylornithine aminotransferase (COG4992; EC 2.6.1.11;EC 2.6.1.17): EL2594_RS13700 (WP_011415697.1, 397 aa)
  N(2)-acetyl-L-ornithine + 2-oxoglutarate = N-acetyl-L-glutamate 5-semialdehyde + L-glutamate; N-succinyl-(2S,6S)-2,6-diaminopimelate + 2-oxoglutarate = (S)-2-succinylamino-6-oxoheptanedioate + L-glutamate
- ArgE, Acetylornithine deacetylase (COG0624; EC 3.5.1.16): EL2594_RS06185 (WP_011414177.1, 383 aa), EL2594_RS08820 (WP_011414705.1, 397 aa), EL2594_RS10470 (WP_011415040.1, 378 aa)
  N(2)-acetyl-L-ornithine + H2O = L-ornithine + acetate
- CarA, Carbamoylphosphate synthase small subunit (COG0505; EC 6.3.5.5): EL2594_RS05630 (WP_011414065.1, 435 aa)
  hydrogencarbonate + L-glutamine + 2 ATP + H2O = carbamoyl phosphate + L-glutamate + 2 ADP + phosphate + 2 H(+)
- CarB, Carbamoylphosphate synthase large subunit (COG0458; EC 6.3.5.5): EL2594_RS05635 (WP_011414067.1, 1109 aa)
  hydrogencarbonate + L-glutamine + 2 ATP + H2O = carbamoyl phosphate + L-glutamate + 2 ADP + phosphate + 2 H(+)
- ArgF, Ornithine carbamoyltransferase (COG0078; EC 2.1.3.3): EL2594_RS13705 (WP_011415698.1, 314 aa)
  carbamoyl phosphate + L-ornithine = L-citrulline + phosphate + H(+)
- ArgG, Argininosuccinate synthase (COG0137; EC 6.3.4.5): EL2594_RS07775 (WP_011414496.1, 404 aa)
  L-citrulline + L-aspartate + ATP = 2-(N(omega)-L-arginino)succinate + AMP + diphosphate + H(+)
- ArgH, Argininosuccinate lyase (COG0165; EC 4.3.2.1): EL2594_RS02005 (WP_011413375.1, 445 aa)
  2-(N(omega)-L-arginino)succinate = fumarate + L-arginine
Not found in this genome: ArgD (COG0160)
